# Degradation of flavonoids - Dyella jiangningensis
KEGG pathway dji00946
Organism: Dyella jiangningensis (Prokaryotes > Bacteria > other Gammaproteobacteria > Dyella)
Projected from a reference pathway through KEGG orthologs, so not all of it need apply to this organism.
Class: Metabolism > Biosynthesis of other secondary metabolites

[Reactions]
- Daidzin => Daidzein. Daidzin + H2O <=> Daidzein + beta-D-Glucose (R13051, EC 3.2.1.21). Catalysed by beta-glucosidase: CH75_18355, CH75_07485, CH75_19395, CH75_08645; beta-glucosidase: CH75_21225.
- Genistin => Genistein. Genistin + H2O <=> Genistein + beta-D-Glucose (R13052, EC 3.2.1.21). Catalysed by beta-glucosidase: CH75_18355, CH75_07485, CH75_19395, CH75_08645; beta-glucosidase: CH75_21225.
- Isoquercitrin => Quercetin. Isoquercitrin + H2O <=> Quercetin + beta-D-Glucose (R13065, EC 3.2.1.21). Catalysed by beta-glucosidase: CH75_18355, CH75_07485, CH75_19395, CH75_08645; beta-glucosidase: CH75_21225.
- Naringenin 7-O-beta-D-glucoside => Naringenin. Naringenin 7-O-beta-D-glucoside + H2O <=> Naringenin + beta-D-Glucose (R13081, EC 3.2.1.21). Catalysed by beta-glucosidase: CH75_18355, CH75_07485, CH75_19395, CH75_08645; beta-glucosidase: CH75_21225.
